AGORA2 Paeniclostridium sordellii JGS444: Heme synthesis
Organism: Paeniclostridium sordellii JGS444
5 reactions and 5 genes.
Reactions are grouped by the subsystem they have in other AGORA2 strains.

- Coproporphyrinogen III + 2 H+ + O2 -> 2 CO2 + 2 H2O + Protoporphyrinogen IX in the cytoplasm. Coproporphyrinogen Oxidase (O2 Required) (EC 1.3.3.3), encoded by Paeniclostridium_sordellii_JGS444__.RAST.CDS.189. Rhea 18260; KEGG R03220; MetaNetX MNXR96880.
- L-Glutamate 1-semialdehyde <-> 5-Amino-4-oxopentanoate in the cytoplasm. glutamate-1-semialdehyde aminotransferase (EC 5.4.3.8), encoded by Paeniclostridium_sordellii_JGS444__.RAST.CDS.77. MetaNetX MNXR2422.
- 2 5-Amino-4-oxopentanoate -> 2 H2O + H+ + Porphobilinogen in the cytoplasm. Porphobilinogen Synthase (EC 4.2.1.24), encoded by Paeniclostridium_sordellii_JGS444__.RAST.CDS.76. Rhea 24067; KEGG R00036; MetaNetX MNXR103095.
- H2O + 4 Porphobilinogen -> Hydroxymethylbilane + 4 Ammonium in the cytoplasm. Hydroxymethylbilane Synthase (EC 2.5.1.61, 4.3.1.8), encoded by Paeniclostridium_sordellii_JGS444__.RAST.CDS.74. Rhea 13188; KEGG R00084; MetaNetX MNXR100658.
- Hydroxymethylbilane -> H2O + Uroporphyrinogen III in the cytoplasm. Uroporphyrinogen-Iii Synthase (EC 4.2.1.75), encoded by Paeniclostridium_sordellii_JGS444__.RAST.CDS.75. KEGG R03165; MetaNetX MNXR105139.